Organism: Methanosphaera stadtmanae DSM 3091, genome GCF_000012545.1 (Euryarchaeota); 1 of 5 orthologous groups of one pathway present.

- Lpd, Dihydrolipoyl dehydrogenase (COG1249; EC 1.8.1.4): MSP_RS05335 (WP_011406659.1, 435 aa)
  N(6)-[(R)-dihydrolipoyl]-L-lysyl-[protein] + NAD(+) = N(6)-[(R)-lipoyl]-L-lysyl-[protein] + NADH + H(+)
Not found in this genome: GcvP1 (COG0403), GcvP2 (COG1003), GcvT (COG0404), GcvH (COG0509)

Pathway or system: Glycine cleavage.
